Galactose metabolism - Peptoniphilus equinus
KEGG pathway pequ00052
Organism: Peptoniphilus equinus (Prokaryotes > Bacteria > other Bacillota > Peptoniphilus)
Projected from a reference pathway through KEGG orthologs, so not all of it need apply to this organism.
Class: Metabolism > Carbohydrate metabolism

Reactions
D-Tagatose 6-phosphate <=> D-Tagatose 1,6-bisphosphate. D-Tagatose 6-phosphate + ATP <=> D-Tagatose 1,6-bisphosphate + ADP (R03236, EC 2.7.1.11, 2.7.1.144). Catalysed by 6-phosphofructokinase 1: pfkA (O6R05_07215); tagatose 6-phosphate kinase: O6R05_06670.
D-Tagatose 6-phosphate <=> D-Tagatose 1,6-bisphosphate. CTP + D-Tagatose 6-phosphate <=> CDP + D-Tagatose 1,6-bisphosphate (R03237, EC 2.7.1.11). Catalysed by 6-phosphofructokinase 1: pfkA.
D-Tagatose 6-phosphate <=> D-Tagatose 1,6-bisphosphate. UTP + D-Tagatose 6-phosphate <=> UDP + D-Tagatose 1,6-bisphosphate (R03238, EC 2.7.1.11). Catalysed by 6-phosphofructokinase 1: pfkA.
D-Tagatose 6-phosphate <=> D-Tagatose 1,6-bisphosphate. ITP + D-Tagatose 6-phosphate <=> IDP + D-Tagatose 1,6-bisphosphate (R03239, EC 2.7.1.11). Catalysed by 6-phosphofructokinase 1: pfkA.
D-Glucose 1-phosphate <=> UDP-glucose. UTP + D-Glucose 1-phosphate <=> Diphosphate + UDP-glucose (R00289, EC 2.7.7.9). Catalysed by UTP--glucose-1-phosphate uridylyltransferase: galU (O6R05_04510).
D-Glucose 1-phosphate <=> alpha-D-Glucose 6-phosphate (R00959, EC 5.4.2.2). Catalysed by phosphoglucomutase: O6R05_06675.
